Polypeptide chain elongation in Parenemella sanctibonifatiensis

Class: Protein biosynthesis. Proteins placed by automatic annotation (unreviewed entries).

Other members. Genes: efp (CGZ91_06155, A0A255E4T5)
